Phosphatidylglycerol biosynthesis in Pelistega europaea

Class: Phospholipid metabolism. Proteins placed by automatic annotation (unreviewed entries).

Sub-pathway: phosphatidylglycerol from CDP-diacylglycerol
Step 2 of 2: phosphatidylglycerophosphatase (EC 3.1.3.27). Genes: HKX40_10140 (A0A7Y4P4W2)
  a 1,2-diacyl-sn-glycero-3-phospho-(1'-sn-glycero-3'-phosphate) + H2O = a 1,2-diacyl-sn-glycero-3-phospho-(1'-sn-glycerol) + phosphate [RHEA:33751]
